CDP-6-deoxy-D-gulose biosynthesis in Corynebacterium pseudopelargi
Subsystem of Corynebacterium-Pseudopelargi (paromita98/RECONSTRUCTION-OF-GENOME-SCALE-METABOLIC-MODEL), a genome-scale metabolic model of Corynebacterium pseudopelargi. It holds 5 reactions and 1 gene.

- Glucose-1-phosphate <-> D-glucose-6-phosphate in the cytosol. alpha-D-Glucose 1-phosphate 1,6-phosphomutase (EC 5.4.2.2, 2.7.5.1), encoded by NZ_CP033898_1_1819959_1818619.
- Ribose 1-phosphate <-> ribose-5-phosphate in the cytosol. D-Ribose 1,5-phosphomutase (EC 5.4.2.2, 2.7.5.1), encoded by NZ_CP033898_1_1819959_1818619.
- alpha-D-Hexose 1-phosphate <-> alpha-D-Hexose 6-phosphate in the cytosol. alpha-D-Hexose 1-phosphate 1,6-phosphomutase (EC 5.4.2.2, 2.7.5.1), encoded by NZ_CP033898_1_1819959_1818619.
- Glucose-1-phosphate <-> beta-D-Glucose 6-phosphate in the cytosol. alpha-D-glucose 1,6-phosphomutase (EC 5.4.2.2, 2.7.5.1), encoded by NZ_CP033898_1_1819959_1818619.
- Ribose 1-phosphate <-> alpha-D-Ribose 5-phosphate in the cytosol. D-Ribose 1,5-phosphomutase (EC 5.4.2.2, 2.7.5.1), encoded by NZ_CP033898_1_1819959_1818619.